DNA replication in Brugia malayi

Class: Genetic information processing. Proteins placed by automatic annotation (unreviewed entries).

Member: ribonucleoside-diphosphate reductase (EC 1.17.4.1). Genes: bma-rnr-1 (Bm13811, A0A0H5S3L5)
  a 2'-deoxyribonucleoside 5'-diphosphate + [thioredoxin]-disulfide + H2O = a ribonucleoside 5'-diphosphate + [thioredoxin]-dithiol [RHEA:23252]
